# Cell cycle organisation > mitosis and meiosis > metaphase to anaphase transition > Anaphase-Promoting Complex/Cyclosome (APC/C)-dependent ubiquitination

Organism: Cenchrus purpureus
Source: MapMan bin assignment (PLAZA 5.0)

Cell cycle organisation > mitosis and meiosis > metaphase to anaphase transition > Anaphase-Promoting Complex/Cyclosome (APC/C)-dependent ubiquitination > APC/C E3 ubiquitin protein ligase complex (29):
- GWHGAORA060744
- GWHGAORA060180
- GWHGAORA014948
- GWHGAORA057042
- GWHGAORA022518
- GWHGAORA034532
- GWHGAORA003996
- GWHGAORA055218
- GWHGAORA037598
- GWHGAORA060060
- GWHGAORA014697
- GWHGAORA002645
- GWHGAORA009750
- GWHGAORA025282
- GWHGAORA062106
- GWHGAORA064427
- GWHGAORA061056
- GWHGAORA039399
- GWHGAORA014879
- GWHGAORA024700
- GWHGAORA026867
- GWHGAORA029432
- GWHGAORA064425
- GWHGAORA004546
- GWHGAORA025547
- GWHGAORA038941
- GWHGAORA038963
- GWHGAORA060093
- GWHGAORA039360

Cell cycle organisation > mitosis and meiosis > metaphase to anaphase transition > Anaphase-Promoting Complex/Cyclosome (APC/C)-dependent ubiquitination > E2 ubiquitin-conjugating protein (2):
GWHGAORA033037 GWHGAORA041932

Cell cycle organisation > mitosis and meiosis > metaphase to anaphase transition > Anaphase-Promoting Complex/Cyclosome (APC/C)-dependent ubiquitination > activator protein (FZR) (6):
GWHGAORA024194, GWHGAORA026044, GWHGAORA030016, GWHGAORA046397, GWHGAORA054225, GWHGAORA059645

Cell cycle organisation > mitosis and meiosis > metaphase to anaphase transition > Anaphase-Promoting Complex/Cyclosome (APC/C)-dependent ubiquitination > activator protein (CDC20) (7):
GWHGAORA016142, GWHGAORA021575, GWHGAORA024918, GWHGAORA059146, GWHGAORA060359, GWHGAORA062935, GWHGAORA062958

Cell cycle organisation > mitosis and meiosis > metaphase to anaphase transition > Anaphase-Promoting Complex/Cyclosome (APC/C)-dependent ubiquitination > regulatory protein (OSD1/UVI4) (4):
- GWHGAORA062010
- GWHGAORA031469
- GWHGAORA059646
- GWHGAORA022628

Identifier: 13.3.3.1
Parent bin: Cell cycle organisation > mitosis and meiosis > metaphase to anaphase transition
Child terms with annotated genes: Cell cycle organisation > mitosis and meiosis > metaphase to anaphase transition > Anaphase-Promoting Complex/Cyclosome (APC/C)-dependent ubiquitination > APC/C E3 ubiquitin protein ligase complex (29); Cell cycle organisation > mitosis and meiosis > metaphase to anaphase transition > Anaphase-Promoting Complex/Cyclosome (APC/C)-dependent ubiquitination > E2 ubiquitin-conjugating protein (2); Cell cycle organisation > mitosis and meiosis > metaphase to anaphase transition > Anaphase-Promoting Complex/Cyclosome (APC/C)-dependent ubiquitination > activator protein (FZR) (6); Cell cycle organisation > mitosis and meiosis > metaphase to anaphase transition > Anaphase-Promoting Complex/Cyclosome (APC/C)-dependent ubiquitination > activator protein (CDC20) (7); Cell cycle organisation > mitosis and meiosis > metaphase to anaphase transition > Anaphase-Promoting Complex/Cyclosome (APC/C)-dependent ubiquitination > regulatory protein (OSD1/UVI4) (4)
